A KEGG organism pathway
Organism: Thiomicrolovo immobilis (Prokaryotes > Bacteria > Campylobacterota > Thiomicrolovo)
The steps and any description are KEGG's general ones. This genome's genes are matched to them by orthology.
Only part of this genome's gene assignments is listed here.

[Genes]
- ligA (WCX72_04300): DNA ligase (NAD+) [K01972; EC 6.5.1.2]
- dnaG (WCX72_00525): DNA primase [K02316; EC 2.7.7.101]
- dnaE (WCX72_08140): DNA polymerase III subunit alpha [K02337; EC 2.7.7.7]
- dnaN (WCX72_00010): DNA polymerase III subunit beta [K02338; EC 2.7.7.7]
- rnhA (WCX72_01110): ribonuclease HI [K03469; EC 3.1.26.4]

The pathway described above: DNA replication - Thiomicrolovo immobilis
KEGG pathway timm03030
Class: Genetic Information Processing > Replication and repair
